Nitrogen metabolism in Rheinheimera nanhaiensis E407 8
Subsystem of EMBL GEMs Rheinheimera nanhaiensis E407 8, a genome-scale metabolic model of Rheinheimera nanhaiensis E407 8. It holds 3 reactions and 3 genes.
The model file names no subsystems; reactions are grouped by the subsystem or pathway that their identifiers have in BiGG, VMH, KEGG or MetaCyc, so a group may be only a fragment of its pathway.

1. Allantoinase, EC 3.5.2.5
   Allantoin + H2O → Allantoate + H+  (cytosol)
   Genes: WP_008221999.1

2. Nitric Oxide reductase (cytochrome b) periplasmic
   Menaquinol 8 [cytosol] + 2 Nitric oxide [periplasm] → Menaquinone 8 [cytosol] + H2O [periplasm] + Nitrous oxide [periplasm]
   Genes: WP_008219207.1

3. Ureidoglycolate hydrolase, EC 3.5.3.19
   2 H+ + H2O + (-)-Ureidoglycolate → CO2 + Glyoxylate + 2 Ammonium  (cytosol)
   Genes: WP_008221420.1